# Vitamin B6 metabolism - Candidatus Kuenenia stuttgartensis
KEGG pathway kst00750
Organism: Candidatus Kuenenia stuttgartensis (Prokaryotes > Bacteria > Planctomycetota > Kuenenia)
Derived from the reference map by orthology, which does not show that the pathway is active here.
Only part of this genome's gene assignments is listed here.
Class: Metabolism > Metabolism of cofactors and vitamins

[Reactions]
O-Phospho-4-hydroxy-L-threonine => 2-Amino-3-oxo-4-phosphonooxybutyrate. O-Phospho-4-hydroxy-L-threonine + NAD+ <=> 2-Amino-3-oxo-4-phosphonooxybutyrate + NADH + H+ (R05681, EC 1.1.1.262). Catalysed by 4-hydroxythreonine-4-phosphate dehydrogenase: pdxA (KSMBR1_2728).
2-Amino-3-oxo-4-phosphonooxybutyrate => 3-Amino-2-oxopropyl phosphate. 2-Amino-3-oxo-4-phosphonooxybutyrate <=> 3-Amino-2-oxopropyl phosphate + CO2 (R07406, EC 1.1.1.262). Catalysed by 4-hydroxythreonine-4-phosphate dehydrogenase: pdxA.
3-Amino-2-oxopropyl phosphate => Pyridoxine phosphate. 3-Amino-2-oxopropyl phosphate + 1-Deoxy-D-xylulose 5-phosphate <=> Pyridoxine phosphate + Orthophosphate + 2 H2O (R05838, EC 2.6.99.2). Catalysed by pyridoxine 5-phosphate synthase: pdxJ (KSMBR1_1195).
O-Phospho-4-hydroxy-L-threonine => 4-Hydroxy-L-threonine. O-Phospho-4-hydroxy-L-threonine + H2O <=> 4-Hydroxy-L-threonine + Orthophosphate (R05086, EC 4.2.3.1). Catalysed by threonine synthase: KSMBR1_0976, thrC (KSMBR1_3187).
